GDP-L-fucose biosynthesis via de novo pathway in Prosthecobacter debontii

Class: Nucleotide-sugar biosynthesis. Proteins placed by automatic annotation (unreviewed entries).

Sub-pathway: GDP-L-fucose from GDP-alpha-D-mannose
Step 2 of 2: GDP-L-fucose synthase (EC 1.1.1.271). Genes: fcl (SAMN02745166_04238, A0A1T4YUA2)
  GDP-beta-L-fucose + NADP(+) = GDP-4-dehydro-alpha-D-rhamnose + NADPH + H(+) [RHEA:18885]
